A KEGG organism pathway
Organism: Microbacterium rhizosphaerae (Prokaryotes > Bacteria > Actinomycetota > Microbacterium)
Derived from the reference map by orthology, which does not show that the pathway is active here.

Genes:
* SM116_06370: arginase family protein [K01476; EC 3.5.3.1]
* SM116_15905: type III PLP-dependent enzyme [K01581; EC 4.1.1.17]

This pathway is Efferocytosis - Microbacterium rhizosphaerae.
KEGG pathway mrg04148
Class: Cellular Processes > Transport and catabolism
